# Kalax.0089s0032 targets (part 2 of 2)

Organism: Kalanchoe marnieriana
Source: PlantRegMap
Method: promoter scan with the factor's binding motif, no further support

Genes with the motif in their promoter, continued:
Kalax.0226s0014, Kalax.0227s0015, Kalax.0227s0031, Kalax.0227s0032, Kalax.0228s0021, Kalax.0229s0005, Kalax.0229s0059, Kalax.0229s0061, Kalax.0229s0072, Kalax.0229s0073, Kalax.0230s0011, Kalax.0230s0043, Kalax.0230s0044, Kalax.0231s0009, Kalax.0231s0023, Kalax.0232s0013, Kalax.0232s0040, Kalax.0233s0025, Kalax.0233s0029, Kalax.0233s0039, Kalax.0233s0043, Kalax.0234s0056, Kalax.0234s0060, Kalax.0234s0071, Kalax.0235s0002,
Kalax.0235s0008, Kalax.0235s0011, Kalax.0235s0017, Kalax.0235s0043, Kalax.0236s0001, Kalax.0236s0021, Kalax.0236s0029, Kalax.0237s0050, Kalax.0237s0051, Kalax.0238s0004, Kalax.0238s0015, Kalax.0238s0028, Kalax.0238s0030, Kalax.0239s0025, Kalax.0239s0043, Kalax.0239s0045, Kalax.0240s0034, Kalax.0241s0019, Kalax.0241s0032, Kalax.0241s0065, Kalax.0242s0022, Kalax.0242s0026, Kalax.0243s0008, Kalax.0243s0017, Kalax.0243s0028,
Kalax.0244s0002, Kalax.0244s0003, Kalax.0245s0011, Kalax.0245s0019, Kalax.0246s0024, Kalax.0246s0026, Kalax.0247s0012, Kalax.0247s0016, Kalax.0248s0004, Kalax.0248s0035, Kalax.0248s0040, Kalax.0248s0064, Kalax.0249s0018, Kalax.0249s0029, Kalax.0249s0039, Kalax.0249s0054, Kalax.0250s0012, Kalax.0250s0013, Kalax.0250s0021, Kalax.0250s0022, Kalax.0250s0039, Kalax.0250s0051, Kalax.0251s0019, Kalax.0252s0037, Kalax.0253s0042,
Kalax.0253s0048, Kalax.0253s0049, Kalax.0253s0056, Kalax.0253s0057, Kalax.0254s0001, Kalax.0254s0010, Kalax.0254s0013, Kalax.0254s0030, Kalax.0254s0045, Kalax.0255s0004, Kalax.0255s0008, Kalax.0255s0010, Kalax.0255s0037, Kalax.0255s0040, Kalax.0256s0009, Kalax.0256s0042, Kalax.0257s0018, Kalax.0258s0006, Kalax.0258s0024, Kalax.0258s0062, Kalax.0258s0072, Kalax.0258s0075, Kalax.0259s0024, Kalax.0259s0034, Kalax.0260s0003,
Kalax.0261s0026, Kalax.0262s0012, Kalax.0262s0024, Kalax.0263s0010, Kalax.0263s0037, Kalax.0263s0043, Kalax.0264s0023, Kalax.0264s0027, Kalax.0264s0031, Kalax.0265s0033, Kalax.0265s0044, Kalax.0266s0024, Kalax.0267s0018, Kalax.0267s0025, Kalax.0267s0026, Kalax.0267s0034, Kalax.0267s0043, Kalax.0267s0048, Kalax.0267s0064, Kalax.0268s0042, Kalax.0268s0043, Kalax.0268s0049, Kalax.0268s0050, Kalax.0269s0035, Kalax.0269s0041,
Kalax.0269s0045, Kalax.0269s0046, Kalax.0270s0028, Kalax.0271s0006, Kalax.0271s0010, Kalax.0271s0019, Kalax.0272s0004, Kalax.0272s0008, Kalax.0272s0011, Kalax.0272s0031, Kalax.0272s0042, Kalax.0273s0021, Kalax.0273s0035, Kalax.0273s0046, Kalax.0274s0005, Kalax.0274s0012, Kalax.0274s0025, Kalax.0274s0040, Kalax.0275s0011, Kalax.0275s0021, Kalax.0275s0024, Kalax.0275s0026, Kalax.0276s0004, Kalax.0276s0018, Kalax.0276s0024,
Kalax.0276s0027, Kalax.0276s0038, Kalax.0277s0003, Kalax.0277s0010, Kalax.0277s0019, Kalax.0277s0024, Kalax.0277s0038, Kalax.0277s0050, Kalax.0278s0007, Kalax.0278s0025, Kalax.0278s0042, Kalax.0279s0003, Kalax.0279s0008, Kalax.0279s0018, Kalax.0279s0029, Kalax.0279s0030, Kalax.0279s0045, Kalax.0279s0047, Kalax.0279s0063, Kalax.0280s0003, Kalax.0280s0011, Kalax.0280s0012, Kalax.0280s0014, Kalax.0280s0016, Kalax.0280s0018,
Kalax.0280s0022, Kalax.0280s0052, Kalax.0281s0028, Kalax.0282s0008, Kalax.0282s0026, Kalax.0282s0027, Kalax.0283s0017, Kalax.0283s0029, Kalax.0283s0030, Kalax.0283s0031, Kalax.0283s0032, Kalax.0283s0039, Kalax.0283s0048, Kalax.0284s0002, Kalax.0284s0012, Kalax.0284s0021, Kalax.0284s0026, Kalax.0284s0027, Kalax.0284s0041, Kalax.0285s0002, Kalax.0285s0040, Kalax.0286s0003, Kalax.0286s0034, Kalax.0286s0043, Kalax.0287s0008,
Kalax.0287s0014, Kalax.0287s0032, Kalax.0287s0046, Kalax.0288s0019, Kalax.0288s0035, Kalax.0289s0046, Kalax.0290s0006, Kalax.0291s0003, Kalax.0291s0009, Kalax.0291s0025, Kalax.0291s0030, Kalax.0291s0035, Kalax.0292s0009, Kalax.0292s0030, Kalax.0292s0035, Kalax.0292s0036, Kalax.0292s0042, Kalax.0293s0005, Kalax.0293s0011, Kalax.0293s0013, Kalax.0293s0021, Kalax.0293s0031, Kalax.0294s0012, Kalax.0294s0013, Kalax.0295s0031,
Kalax.0296s0016, Kalax.0296s0022, Kalax.0296s0026, Kalax.0296s0039, Kalax.0296s0045, Kalax.0297s0018, Kalax.0297s0027, Kalax.0297s0042, Kalax.0297s0049, Kalax.0298s0009, Kalax.0298s0058, Kalax.0298s0059, Kalax.0298s0063, Kalax.0299s0007, Kalax.0299s0037, Kalax.0300s0001, Kalax.0300s0002, Kalax.0300s0007, Kalax.0302s0035, Kalax.0303s0044, Kalax.0304s0009, Kalax.0304s0038, Kalax.0306s0019, Kalax.0306s0037, Kalax.0307s0017,
Kalax.0309s0019, Kalax.0309s0027, Kalax.0310s0007, Kalax.0310s0012, Kalax.0310s0015, Kalax.0310s0029, Kalax.0310s0044, Kalax.0310s0049, Kalax.0311s0005, Kalax.0311s0012, Kalax.0311s0024, Kalax.0312s0006, Kalax.0312s0008, Kalax.0314s0006, Kalax.0315s0001, Kalax.0315s0012, Kalax.0315s0036, Kalax.0316s0018, Kalax.0316s0047, Kalax.0317s0018, Kalax.0317s0020, Kalax.0317s0026, Kalax.0319s0003, Kalax.0319s0029, Kalax.0319s0038,
Kalax.0319s0039, Kalax.0319s0051, Kalax.0320s0008, Kalax.0322s0007, Kalax.0322s0026, Kalax.0322s0027, Kalax.0322s0039, Kalax.0323s0029, Kalax.0324s0012, Kalax.0325s0025, Kalax.0325s0027, Kalax.0326s0008, Kalax.0326s0009, Kalax.0327s0034, Kalax.0327s0041, Kalax.0327s0042, Kalax.0327s0043, Kalax.0328s0003, Kalax.0329s0013, Kalax.0329s0016, Kalax.0329s0035, Kalax.0329s0038, Kalax.0329s0046, Kalax.0329s0050, Kalax.0331s0025,
Kalax.0332s0004, Kalax.0332s0019, Kalax.0332s0021, Kalax.0333s0010, Kalax.0333s0044, Kalax.0334s0004, Kalax.0334s0012, Kalax.0334s0032, Kalax.0335s0004, Kalax.0335s0016, Kalax.0335s0017, Kalax.0335s0028, Kalax.0335s0048, Kalax.0336s0003, Kalax.0336s0029, Kalax.0338s0001, Kalax.0338s0002, Kalax.0338s0004, Kalax.0338s0020, Kalax.0338s0021, Kalax.0340s0022, Kalax.0341s0002, Kalax.0341s0013, Kalax.0341s0014, Kalax.0341s0025,
Kalax.0341s0046, Kalax.0341s0062, Kalax.0342s0003, Kalax.0345s0008, Kalax.0345s0018, Kalax.0345s0047, Kalax.0346s0006, Kalax.0347s0038, Kalax.0347s0044, Kalax.0348s0007, Kalax.0349s0022, Kalax.0349s0034, Kalax.0349s0041, Kalax.0350s0005, Kalax.0350s0012, Kalax.0351s0019, Kalax.0351s0020, Kalax.0351s0022, Kalax.0351s0037, Kalax.0351s0038, Kalax.0351s0040, Kalax.0351s0041, Kalax.0351s0042, Kalax.0351s0047, Kalax.0351s0052,
Kalax.0353s0031, Kalax.0354s0005, Kalax.0354s0011, Kalax.0354s0015, Kalax.0354s0029, Kalax.0355s0010, Kalax.0355s0015, Kalax.0355s0016, Kalax.0355s0030, Kalax.0356s0038, Kalax.0357s0003, Kalax.0358s0003, Kalax.0359s0014, Kalax.0359s0033, Kalax.0360s0020, Kalax.0362s0017, Kalax.0362s0018, Kalax.0363s0001, Kalax.0363s0016, Kalax.0363s0045, Kalax.0363s0049, Kalax.0364s0001, Kalax.0364s0008, Kalax.0364s0012, Kalax.0365s0008,
Kalax.0365s0029, Kalax.0366s0028, Kalax.0366s0029, Kalax.0366s0034, Kalax.0366s0039, Kalax.0368s0005, Kalax.0368s0023, Kalax.0368s0037, Kalax.0369s0015, Kalax.0369s0037, Kalax.0370s0006, Kalax.0370s0007, Kalax.0370s0008, Kalax.0370s0011, Kalax.0370s0023, Kalax.0371s0024, Kalax.0371s0025, Kalax.0372s0012, Kalax.0372s0027, Kalax.0375s0010, Kalax.0375s0011, Kalax.0375s0021, Kalax.0375s0031, Kalax.0375s0040, Kalax.0375s0041,
Kalax.0375s0052, Kalax.0375s0059, Kalax.0376s0017, Kalax.0377s0002, Kalax.0377s0012, Kalax.0377s0018, Kalax.0377s0034, Kalax.0377s0038, Kalax.0379s0001, Kalax.0379s0008, Kalax.0379s0035, Kalax.0380s0004, Kalax.0380s0036, Kalax.0381s0016, Kalax.0382s0001, Kalax.0382s0037, Kalax.0383s0013, Kalax.0383s0017, Kalax.0383s0021, Kalax.0383s0032, Kalax.0383s0038, Kalax.0384s0005, Kalax.0384s0006, Kalax.0384s0012, Kalax.0384s0019,
Kalax.0385s0042, Kalax.0386s0003, Kalax.0387s0002, Kalax.0387s0037, Kalax.0387s0040, Kalax.0387s0056, Kalax.0388s0023, Kalax.0388s0031, Kalax.0389s0016, Kalax.0389s0023, Kalax.0390s0008, Kalax.0390s0013, Kalax.0390s0014, Kalax.0390s0018, Kalax.0393s0009, Kalax.0393s0024, Kalax.0393s0047, Kalax.0394s0007, Kalax.0394s0023, Kalax.0394s0044, Kalax.0394s0054, Kalax.0394s0055, Kalax.0395s0024, Kalax.0395s0025, Kalax.0396s0038,
Kalax.0396s0043, Kalax.0397s0014, Kalax.0397s0018, Kalax.0399s0012, Kalax.0399s0021, Kalax.0399s0039, Kalax.0401s0003, Kalax.0401s0011, Kalax.0401s0023, Kalax.0402s0004, Kalax.0402s0010, Kalax.0402s0022, Kalax.0402s0027, Kalax.0403s0003, Kalax.0403s0012, Kalax.0404s0006, Kalax.0404s0020, Kalax.0405s0011, Kalax.0405s0022, Kalax.0406s0003, Kalax.0406s0019, Kalax.0407s0030, Kalax.0407s0036, Kalax.0407s0047, Kalax.0408s0022,
Kalax.0408s0044, Kalax.0408s0045, Kalax.0408s0046, Kalax.0409s0010, Kalax.0409s0033, Kalax.0410s0016, Kalax.0410s0024, Kalax.0410s0025, Kalax.0410s0035, Kalax.0411s0020, Kalax.0411s0029, Kalax.0412s0001, Kalax.0413s0013, Kalax.0414s0001, Kalax.0414s0005, Kalax.0415s0003, Kalax.0415s0027, Kalax.0416s0027, Kalax.0417s0007, Kalax.0417s0036, Kalax.0419s0029, Kalax.0420s0016, Kalax.0420s0039, Kalax.0421s0013, Kalax.0421s0048,
Kalax.0422s0003, Kalax.0423s0027, Kalax.0424s0016, Kalax.0425s0036, Kalax.0426s0011, Kalax.0426s0014, Kalax.0428s0002, Kalax.0428s0004, Kalax.0428s0022, Kalax.0429s0003, Kalax.0429s0005, Kalax.0429s0017, Kalax.0429s0027, Kalax.0430s0017, Kalax.0431s0004, Kalax.0431s0025, Kalax.0433s0005, Kalax.0433s0030, Kalax.0434s0038, Kalax.0435s0007, Kalax.0435s0022, Kalax.0435s0036, Kalax.0435s0037, Kalax.0435s0043, Kalax.0436s0009,
Kalax.0437s0026, Kalax.0439s0042, Kalax.0441s0002, Kalax.0441s0005, Kalax.0441s0023, Kalax.0441s0037, Kalax.0441s0038, Kalax.0442s0030, Kalax.0442s0034, Kalax.0442s0049, Kalax.0445s0007, Kalax.0445s0017, Kalax.0445s0021, Kalax.0445s0036, Kalax.0446s0011, Kalax.0446s0014, Kalax.0446s0024, Kalax.0447s0001, Kalax.0447s0005, Kalax.0447s0021, Kalax.0448s0021, Kalax.0449s0001, Kalax.0449s0005, Kalax.0450s0003, Kalax.0450s0004,
Kalax.0450s0008, Kalax.0451s0037, Kalax.0451s0051, Kalax.0451s0056, Kalax.0452s0002, Kalax.0453s0026, Kalax.0454s0003, Kalax.0455s0020, Kalax.0458s0010, Kalax.0458s0015, Kalax.0459s0013, Kalax.0460s0023, Kalax.0460s0025, Kalax.0461s0003, Kalax.0461s0016, Kalax.0461s0027, Kalax.0462s0008, Kalax.0462s0011, Kalax.0462s0021, Kalax.0463s0007, Kalax.0463s0019, Kalax.0463s0022, Kalax.0463s0024, Kalax.0464s0013, Kalax.0465s0014,
Kalax.0466s0003, Kalax.0466s0010, Kalax.0467s0011, Kalax.0468s0034, Kalax.0471s0008, Kalax.0471s0016, Kalax.0474s0023, Kalax.0475s0005, Kalax.0475s0007, Kalax.0475s0016, Kalax.0475s0023, Kalax.0476s0022, Kalax.0476s0030, Kalax.0477s0022, Kalax.0477s0025, Kalax.0477s0026, Kalax.0478s0006, Kalax.0479s0023, Kalax.0480s0019, Kalax.0481s0005, Kalax.0481s0022, Kalax.0481s0024, Kalax.0483s0001, Kalax.0483s0030, Kalax.0485s0012,
Kalax.0485s0017, Kalax.0485s0022, Kalax.0485s0023, Kalax.0485s0027, Kalax.0485s0040, Kalax.0486s0009, Kalax.0487s0017, Kalax.0487s0030, Kalax.0489s0016, Kalax.0491s0008, Kalax.0491s0014, Kalax.0491s0020, Kalax.0491s0035, Kalax.0492s0039, Kalax.0493s0008, Kalax.0493s0022, Kalax.0493s0030, Kalax.0493s0032, Kalax.0493s0037, Kalax.0493s0050, Kalax.0493s0055, Kalax.0494s0001, Kalax.0494s0008, Kalax.0494s0021, Kalax.0495s0020,
Kalax.0495s0025, Kalax.0496s0026, Kalax.0497s0002, Kalax.0497s0018, Kalax.0497s0027, Kalax.0497s0028, Kalax.0497s0037, Kalax.0499s0009, Kalax.0499s0012, Kalax.0501s0002, Kalax.0503s0008, Kalax.0503s0020, Kalax.0505s0007, Kalax.0505s0017, Kalax.0505s0019, Kalax.0506s0001, Kalax.0506s0007, Kalax.0506s0021, Kalax.0507s0021, Kalax.0509s0009, Kalax.0510s0002, Kalax.0510s0025, Kalax.0510s0036, Kalax.0511s0002, Kalax.0512s0011,
Kalax.0512s0023, Kalax.0513s0003, Kalax.0513s0004, Kalax.0513s0023, Kalax.0514s0018, Kalax.0514s0019, Kalax.0515s0013, Kalax.0515s0015, Kalax.0516s0021, Kalax.0516s0027, Kalax.0517s0006, Kalax.0518s0010, Kalax.0518s0011, Kalax.0518s0012, Kalax.0518s0014, Kalax.0519s0002, Kalax.0519s0014, Kalax.0519s0016, Kalax.0520s0019, Kalax.0521s0001, Kalax.0522s0012, Kalax.0524s0002, Kalax.0524s0021, Kalax.0527s0008, Kalax.0527s0015,
Kalax.0527s0023, Kalax.0527s0026, Kalax.0528s0018, Kalax.0530s0020, Kalax.0531s0009, Kalax.0531s0017, Kalax.0534s0001, Kalax.0535s0005, Kalax.0535s0008, Kalax.0536s0027, Kalax.0542s0017, Kalax.0543s0011, Kalax.0543s0022, Kalax.0544s0014, Kalax.0544s0024, Kalax.0544s0025, Kalax.0544s0033, Kalax.0544s0043, Kalax.0545s0002, Kalax.0545s0011, Kalax.0545s0025, Kalax.0549s0018, Kalax.0549s0019, Kalax.0549s0038, Kalax.0550s0028,
Kalax.0552s0011, Kalax.0552s0018, Kalax.0552s0028, Kalax.0554s0011, Kalax.0554s0029, Kalax.0555s0002, Kalax.0555s0020, Kalax.0555s0031, Kalax.0556s0017, Kalax.0557s0007, Kalax.0558s0004, Kalax.0558s0027, Kalax.0559s0030, Kalax.0560s0008, Kalax.0560s0009, Kalax.0560s0020, Kalax.0561s0016, Kalax.0562s0005, Kalax.0563s0002, Kalax.0563s0013, Kalax.0563s0024, Kalax.0565s0014, Kalax.0567s0011, Kalax.0568s0010, Kalax.0568s0011,
Kalax.0568s0030, Kalax.0568s0037, Kalax.0569s0016, Kalax.0570s0012, Kalax.0571s0014, Kalax.0572s0010, Kalax.0573s0003, Kalax.0573s0023, Kalax.0573s0025, Kalax.0574s0031, Kalax.0575s0004, Kalax.0575s0021, Kalax.0577s0009, Kalax.0577s0015, Kalax.0579s0001, Kalax.0579s0002, Kalax.0579s0021, Kalax.0580s0008, Kalax.0582s0011, Kalax.0582s0014, Kalax.0584s0008, Kalax.0585s0001, Kalax.0585s0005, Kalax.0585s0006, Kalax.0585s0009,
Kalax.0586s0011, Kalax.0588s0006, Kalax.0591s0013, Kalax.0591s0016, Kalax.0592s0020, Kalax.0592s0021, Kalax.0593s0009, Kalax.0593s0021, Kalax.0596s0031, Kalax.0597s0015, Kalax.0597s0016, Kalax.0598s0011, Kalax.0598s0013, Kalax.0598s0026, Kalax.0598s0027, Kalax.0600s0010, Kalax.0600s0024, Kalax.0601s0020, Kalax.0601s0024, Kalax.0602s0014, Kalax.0603s0009, Kalax.0603s0010, Kalax.0604s0014, Kalax.0604s0015, Kalax.0605s0001,
Kalax.0605s0009, Kalax.0605s0011, Kalax.0606s0011, Kalax.0606s0021, Kalax.0608s0017, Kalax.0608s0027, Kalax.0608s0030, Kalax.0608s0031, Kalax.0608s0038, Kalax.0609s0004, Kalax.0610s0002, Kalax.0610s0003, Kalax.0611s0016, Kalax.0611s0017, Kalax.0612s0009, Kalax.0613s0010, Kalax.0614s0001, Kalax.0614s0014, Kalax.0615s0012, Kalax.0616s0002, Kalax.0616s0007, Kalax.0616s0008, Kalax.0616s0017, Kalax.0618s0015, Kalax.0619s0012,
Kalax.0619s0020, Kalax.0622s0005, Kalax.0622s0008, Kalax.0622s0032, Kalax.0623s0008, Kalax.0623s0023, Kalax.0624s0010, Kalax.0626s0010, Kalax.0626s0012, Kalax.0626s0020, Kalax.0627s0004, Kalax.0629s0001, Kalax.0630s0007, Kalax.0633s0013, Kalax.0633s0019, Kalax.0634s0010, Kalax.0634s0026, Kalax.0635s0018, Kalax.0635s0026, Kalax.0636s0003, Kalax.0636s0009, Kalax.0636s0020, Kalax.0637s0010, Kalax.0638s0009, Kalax.0638s0010,
Kalax.0639s0007, Kalax.0639s0010, Kalax.0640s0005, Kalax.0641s0010, Kalax.0641s0014, Kalax.0643s0026, Kalax.0643s0030, Kalax.0644s0018, Kalax.0646s0006, Kalax.0646s0008, Kalax.0646s0016, Kalax.0647s0004, Kalax.0647s0010, Kalax.0647s0011, Kalax.0648s0003, Kalax.0649s0017, Kalax.0650s0002, Kalax.0654s0013, Kalax.0654s0017, Kalax.0655s0019, Kalax.0655s0023, Kalax.0657s0001, Kalax.0657s0007, Kalax.0658s0021, Kalax.0659s0015,
Kalax.0660s0018, Kalax.0664s0002, Kalax.0667s0024, Kalax.0668s0011, Kalax.0669s0008, Kalax.0669s0018, Kalax.0669s0029, Kalax.0669s0030, Kalax.0670s0010, Kalax.0670s0020, Kalax.0670s0023, Kalax.0670s0031, Kalax.0670s0036, Kalax.0671s0005, Kalax.0672s0005, Kalax.0672s0010, Kalax.0672s0021, Kalax.0672s0032, Kalax.0672s0033, Kalax.0673s0003, Kalax.0675s0024, Kalax.0677s0015, Kalax.0677s0017, Kalax.0677s0021, Kalax.0677s0022,
Kalax.0682s0009, Kalax.0682s0011, Kalax.0683s0017, Kalax.0684s0008, Kalax.0685s0009, Kalax.0685s0015, Kalax.0685s0017, Kalax.0685s0018, Kalax.0686s0001, Kalax.0687s0017, Kalax.0687s0018, Kalax.0688s0011, Kalax.0688s0014, Kalax.0689s0012, Kalax.0691s0002, Kalax.0691s0008, Kalax.0691s0010, Kalax.0693s0020, Kalax.0693s0021, Kalax.0693s0023, Kalax.0695s0010, Kalax.0696s0010, Kalax.0698s0011, Kalax.0700s0007, Kalax.0703s0014,
Kalax.0704s0007, Kalax.0704s0009, Kalax.0705s0007, Kalax.0706s0002, Kalax.0708s0012, Kalax.0708s0014, Kalax.0709s0011, Kalax.0709s0022, Kalax.0710s0007, Kalax.0711s0010, Kalax.0711s0013, Kalax.0712s0009, Kalax.0712s0013, Kalax.0713s0013, Kalax.0715s0002, Kalax.0715s0008, Kalax.0715s0016, Kalax.0718s0001, Kalax.0719s0013, Kalax.0719s0015, Kalax.0720s0005, Kalax.0721s0009, Kalax.0721s0012, Kalax.0724s0019, Kalax.0725s0005,
Kalax.0725s0011, Kalax.0726s0004, Kalax.0726s0014, Kalax.0727s0009, Kalax.0729s0002, Kalax.0730s0011, Kalax.0732s0009, Kalax.0733s0018, Kalax.0734s0008, Kalax.0734s0012, Kalax.0735s0004, Kalax.0738s0007, Kalax.0738s0013, Kalax.0739s0018, Kalax.0739s0022, Kalax.0740s0011, Kalax.0740s0012, Kalax.0741s0011, Kalax.0741s0014, Kalax.0742s0011, Kalax.0743s0009, Kalax.0744s0005, Kalax.0747s0014, Kalax.0747s0026, Kalax.0748s0006,
Kalax.0750s0014, Kalax.0753s0014, Kalax.0754s0005, Kalax.0756s0002, Kalax.0756s0008, Kalax.0756s0009, Kalax.0757s0008, Kalax.0757s0015, Kalax.0759s0011, Kalax.0762s0002, Kalax.0764s0016, Kalax.0767s0012, Kalax.0767s0021, Kalax.0769s0003, Kalax.0770s0008, Kalax.0771s0005, Kalax.0771s0012, Kalax.0771s0014, Kalax.0773s0004, Kalax.0773s0009, Kalax.0773s0012, Kalax.0773s0024, Kalax.0773s0030, Kalax.0775s0003, Kalax.0776s0002,
Kalax.0776s0013, Kalax.0776s0015, Kalax.0777s0011, Kalax.0778s0010, Kalax.0779s0002, Kalax.0779s0012, Kalax.0781s0017, Kalax.0786s0011, Kalax.0788s0001, Kalax.0788s0007, Kalax.0790s0007, Kalax.0791s0018, Kalax.0793s0010, Kalax.0793s0028, Kalax.0793s0029, Kalax.0793s0030, Kalax.0795s0006, Kalax.0799s0008, Kalax.0804s0013, Kalax.0805s0012, Kalax.0805s0018, Kalax.0807s0006, Kalax.0808s0002, Kalax.0808s0005, Kalax.0809s0003,
Kalax.0809s0011, Kalax.0810s0011, Kalax.0814s0007, Kalax.0816s0002, Kalax.0816s0004, Kalax.0816s0012, Kalax.0816s0014, Kalax.0820s0002, Kalax.0820s0017, Kalax.0822s0002, Kalax.0828s0003, Kalax.0828s0005, Kalax.0828s0015, Kalax.0831s0012, Kalax.0832s0002, Kalax.0835s0019, Kalax.0837s0003, Kalax.0839s0013, Kalax.0843s0003, Kalax.0845s0003, Kalax.0845s0006, Kalax.0846s0015, Kalax.0847s0004, Kalax.0851s0011, Kalax.0852s0001,
Kalax.0852s0010, Kalax.0854s0006, Kalax.0856s0015, Kalax.0857s0010, Kalax.0858s0012, Kalax.0860s0009, Kalax.0861s0008, Kalax.0861s0013, Kalax.0862s0014, Kalax.0864s0011, Kalax.0865s0014, Kalax.0866s0005, Kalax.0869s0001, Kalax.0869s0010, Kalax.0870s0004, Kalax.0871s0005, Kalax.0871s0013, Kalax.0872s0010, Kalax.0873s0005, Kalax.0875s0016, Kalax.0875s0017, Kalax.0878s0002, Kalax.0879s0006, Kalax.0880s0009, Kalax.0882s0008,
Kalax.0882s0015, Kalax.0887s0018, Kalax.0888s0002, Kalax.0889s0010, Kalax.0890s0002, Kalax.0893s0013, Kalax.0895s0002, Kalax.0899s0003, Kalax.0899s0005, Kalax.0900s0010, Kalax.0902s0004, Kalax.0902s0009, Kalax.0904s0011, Kalax.0905s0002, Kalax.0905s0004, Kalax.0905s0013, Kalax.0905s0014, Kalax.0905s0022, Kalax.0906s0013, Kalax.0908s0010, Kalax.0910s0012, Kalax.0911s0005, Kalax.0911s0007, Kalax.0911s0010, Kalax.0912s0003,
Kalax.0912s0006, Kalax.0914s0010, Kalax.0915s0010, Kalax.0917s0007, Kalax.0918s0002, Kalax.0919s0003, Kalax.0920s0005, Kalax.0920s0007, Kalax.0920s0008, Kalax.0921s0014, Kalax.0922s0003, Kalax.0925s0010, Kalax.0926s0002, Kalax.0928s0005, Kalax.0928s0009, Kalax.0928s0020, Kalax.0929s0002, Kalax.0929s0004, Kalax.0930s0006, Kalax.0933s0005, Kalax.0937s0001, Kalax.0939s0008, Kalax.0940s0001, Kalax.0940s0008, Kalax.0941s0002,
Kalax.0943s0004, Kalax.0943s0018, Kalax.0946s0002, Kalax.0946s0003, Kalax.0947s0001, Kalax.0947s0003, Kalax.0948s0002, Kalax.0948s0003, Kalax.0949s0004, Kalax.0949s0009, Kalax.0949s0013, Kalax.0949s0014, Kalax.0952s0003, Kalax.0953s0007, Kalax.0956s0008, Kalax.0958s0008, Kalax.0960s0003, Kalax.0962s0005, Kalax.0968s0005, Kalax.0969s0001, Kalax.0970s0002, Kalax.0972s0002, Kalax.0973s0006, Kalax.0973s0007, Kalax.0978s0005,
Kalax.0978s0006, Kalax.0983s0008, Kalax.0984s0005, Kalax.0984s0007, Kalax.0985s0003, Kalax.0987s0003, Kalax.0987s0005, Kalax.0987s0006, Kalax.0987s0007, Kalax.0987s0008, Kalax.0989s0005, Kalax.0989s0017, Kalax.0992s0001, Kalax.0993s0002, Kalax.0995s0002, Kalax.0998s0007, Kalax.1000s0002, Kalax.1001s0002, Kalax.1002s0003, Kalax.1006s0007, Kalax.1007s0007, Kalax.1013s0006, Kalax.1018s0009, Kalax.1020s0006, Kalax.1021s0006,
Kalax.1022s0004, Kalax.1026s0003, Kalax.1026s0005, Kalax.1027s0002, Kalax.1030s0007, Kalax.1034s0007, Kalax.1035s0003, Kalax.1035s0004, Kalax.1035s0005, Kalax.1035s0006, Kalax.1035s0007, Kalax.1039s0004, Kalax.1039s0005, Kalax.1039s0006, Kalax.1042s0002, Kalax.1042s0006, Kalax.1046s0007, Kalax.1047s0002, Kalax.1058s0007, Kalax.1059s0001, Kalax.1059s0009, Kalax.1063s0006, Kalax.1064s0006, Kalax.1065s0008, Kalax.1065s0009,
Kalax.1065s0010, Kalax.1068s0004, Kalax.1068s0008, Kalax.1070s0004, Kalax.1072s0009, Kalax.1073s0008, Kalax.1074s0001, Kalax.1075s0007, Kalax.1080s0003, Kalax.1080s0013, Kalax.1081s0011, Kalax.1081s0021, Kalax.1082s0006, Kalax.1083s0009, Kalax.1084s0002, Kalax.1087s0007, Kalax.1088s0003, Kalax.1088s0007, Kalax.1091s0004, Kalax.1091s0005, Kalax.1091s0010, Kalax.1093s0010, Kalax.1096s0002, Kalax.1101s0005, Kalax.1107s0009,
Kalax.1107s0010, Kalax.1109s0007, Kalax.1116s0004, Kalax.1118s0013, Kalax.1119s0001, Kalax.1125s0004, Kalax.1129s0002, Kalax.1131s0006, Kalax.1132s0003, Kalax.1134s0001, Kalax.1135s0005, Kalax.1140s0001, Kalax.1141s0004, Kalax.1142s0011, Kalax.1143s0003, Kalax.1143s0007, Kalax.1146s0001, Kalax.1149s0004, Kalax.1150s0013, Kalax.1153s0007, Kalax.1156s0007, Kalax.1161s0001, Kalax.1163s0001, Kalax.1166s0003, Kalax.1170s0005,
Kalax.1171s0006, Kalax.1172s0006, Kalax.1179s0008, Kalax.1179s0009, Kalax.1180s0008, Kalax.1182s0004, Kalax.1183s0009, Kalax.1183s0011, Kalax.1189s0001, Kalax.1191s0005, Kalax.1193s0010, Kalax.1194s0010, Kalax.1197s0006, Kalax.1202s0002, Kalax.1205s0003, Kalax.1205s0005, Kalax.1211s0006, Kalax.1211s0007, Kalax.1212s0002, Kalax.1212s0004, Kalax.1214s0002, Kalax.1215s0007, Kalax.1217s0009, Kalax.1218s0001, Kalax.1218s0007,
Kalax.1219s0001, Kalax.1222s0005, Kalax.1227s0002, Kalax.1232s0001, Kalax.1235s0006, Kalax.1236s0008, Kalax.1243s0004, Kalax.1246s0006, Kalax.1248s0001, Kalax.1250s0002, Kalax.1252s0001, Kalax.1253s0004, Kalax.1255s0009, Kalax.1256s0001, Kalax.1257s0003, Kalax.1264s0002, Kalax.1264s0005, Kalax.1270s0009, Kalax.1274s0002, Kalax.1278s0002, Kalax.1280s0004, Kalax.1281s0003, Kalax.1282s0002, Kalax.1284s0006, Kalax.1285s0004,
Kalax.1289s0002, Kalax.1292s0001, Kalax.1306s0002, Kalax.1309s0005, Kalax.1315s0005, Kalax.1319s0004, Kalax.1319s0005, Kalax.1325s0003, Kalax.1325s0011, Kalax.1325s0012, Kalax.1337s0005, Kalax.1343s0004, Kalax.1349s0003, Kalax.1350s0004, Kalax.1351s0004, Kalax.1351s0005, Kalax.1351s0006, Kalax.1359s0005, Kalax.1362s0006, Kalax.1366s0001, Kalax.1368s0003, Kalax.1369s0003, Kalax.1373s0003, Kalax.1380s0006, Kalax.1381s0002,
Kalax.1386s0005, Kalax.1387s0003, Kalax.1389s0003, Kalax.1391s0002, Kalax.1391s0003, Kalax.1400s0003, Kalax.1418s0005, Kalax.1422s0001, Kalax.1425s0003, Kalax.1426s0004, Kalax.1430s0002, Kalax.1430s0003, Kalax.1432s0006, Kalax.1438s0001, Kalax.1440s0002, Kalax.1441s0006, Kalax.1444s0002, Kalax.1449s0001, Kalax.1451s0002, Kalax.1451s0004, Kalax.1454s0004, Kalax.1457s0008, Kalax.1459s0003, Kalax.1465s0004, Kalax.1469s0001,
Kalax.1470s0003, Kalax.1472s0007, Kalax.1512s0004, Kalax.1514s0002, Kalax.1517s0002, Kalax.1524s0004, Kalax.1528s0005, Kalax.1529s0001, Kalax.1529s0003, Kalax.1530s0002, Kalax.1534s0003, Kalax.1535s0001, Kalax.1538s0001, Kalax.1563s0002, Kalax.1569s0002, Kalax.1576s0003, Kalax.1579s0002, Kalax.1591s0002, Kalax.1616s0002, Kalax.1620s0005, Kalax.1625s0002, Kalax.1648s0001, Kalax.1649s0003, Kalax.1657s0001, Kalax.1659s0002,
Kalax.1687s0004, Kalax.1690s0001, Kalax.1693s0002, Kalax.1712s0002, Kalax.1744s0001, Kalax.1768s0002, Kalax.1804s0001, Kalax.1811s0002, Kalax.1824s0001, Kalax.1832s0002, Kalax.1832s0003, Kalax.1835s0002, Kalax.1924s0001, Kalax.1952s0001, Kalax.2587s0001, Kalax.2765s0001, Kalax.2885s0001
